Organism: Rathayibacter tanaceti. Proteins placed by automatic annotation (unreviewed entries).

Sub-pathway: 7,8-dihydroneopterin triphosphate from GTP
Step 1 of 1: GTP cyclohydrolase I (EC 3.5.4.16). Genes: folE (ACH61_02594, A0A162GFD2)
  GTP + H2O = 7,8-dihydroneopterin 3'-triphosphate + formate + H(+) [RHEA:17473]

Pathway: 7,8-dihydroneopterin triphosphate biosynthesis (cofactor biosynthesis) in Rathayibacter tanaceti.
